A KEGG organism pathway
Organism: Desulfovibrio mangrovi (Prokaryotes > Bacteria > Thermodesulfobacteriota > Desulfovibrio)
Projected from a reference pathway through KEGG orthologs, so not all of it need apply to this organism.
Only part of this genome's gene assignments is listed here.

Reaction sequence 1
1) D-Glyceraldehyde 3-phosphate + Pyruvate <=> 1-Deoxy-D-xylulose 5-phosphate. Pyruvate + D-Glyceraldehyde 3-phosphate <=> 1-Deoxy-D-xylulose 5-phosphate + CO2 (R05636, EC 2.2.1.7). Catalysed by 1-deoxy-D-xylulose-5-phosphate synthase: dxs (N1030_06630).
2) 1-Deoxy-D-xylulose 5-phosphate => 2-C-Methyl-D-erythritol 4-phosphate. 2-C-Methyl-D-erythritol 4-phosphate + NADP+ <=> 1-Deoxy-D-xylulose 5-phosphate + NADPH + H+ (R05688, EC 1.1.1.267). Catalysed by 1-deoxy-D-xylulose-5-phosphate reductoisomerase: dxr (N1030_08100).
3) 2-C-Methyl-D-erythritol 4-phosphate => 4-(Cytidine 5'-diphospho)-2-C-methyl-D-erythritol. 2-C-Methyl-D-erythritol 4-phosphate + CTP <=> 4-(Cytidine 5'-diphospho)-2-C-methyl-D-erythritol + Diphosphate (R05633, EC 2.7.7.60). Catalysed by 2-C-methyl-D-erythritol 4-phosphate cytidylyltransferase / 2-C-methyl-D-erythritol 2,4-cyclodiphosphate synthase: ispD (N1030_05930).
4) 4-(Cytidine 5'-diphospho)-2-C-methyl-D-erythritol => 2-Phospho-4-(cytidine 5'-diphospho)-2-C-methyl-D-erythritol. 4-(Cytidine 5'-diphospho)-2-C-methyl-D-erythritol + ATP <=> 2-Phospho-4-(cytidine 5'-diphospho)-2-C-methyl-D-erythritol + ADP (R05634, EC 2.7.1.148). Catalysed by 4-diphosphocytidyl-2-C-methyl-D-erythritol kinase: ispE (N1030_05790).
5) 2-Phospho-4-(cytidine 5'-diphospho)-2-C-methyl-D-erythritol => 2-C-Methyl-D-erythritol 2,4-cyclodiphosphate. 2-Phospho-4-(cytidine 5'-diphospho)-2-C-methyl-D-erythritol <=> 2-C-Methyl-D-erythritol 2,4-cyclodiphosphate + CMP (R05637, EC 4.6.1.12). Catalysed by 2-C-methyl-D-erythritol 4-phosphate cytidylyltransferase / 2-C-methyl-D-erythritol 2,4-cyclodiphosphate synthase: ispD.
6) 2-C-Methyl-D-erythritol 2,4-cyclodiphosphate => 1-Hydroxy-2-methyl-2-butenyl 4-diphosphate. 2-C-Methyl-D-erythritol 2,4-cyclodiphosphate + 2 Reduced ferredoxin <=> 1-Hydroxy-2-methyl-2-butenyl 4-diphosphate + H2O + 2 Oxidized ferredoxin (R08689, EC 1.17.7.1). Catalysed by (E)-4-hydroxy-3-methylbut-2-enyl-diphosphate synthase: ispG (N1030_06660). Alternatively: 1-Hydroxy-2-methyl-2-butenyl 4-diphosphate + H2O + Oxidized flavodoxin <=> 2-C-Methyl-D-erythritol 2,4-cyclodiphosphate + Reduced flavodoxin (R10859, EC 1.17.7.3). Catalysed by (E)-4-hydroxy-3-methylbut-2-enyl-diphosphate synthase: ispG.
7) 1-Hydroxy-2-methyl-2-butenyl 4-diphosphate => Isopentenyl diphosphate. 1-Hydroxy-2-methyl-2-butenyl 4-diphosphate + 2 Reduced ferredoxin + 2 H+ <=> Isopentenyl diphosphate + 2 Oxidized ferredoxin + H2O (R05884, EC 1.17.7.4). Catalysed by 4-hydroxy-3-methylbut-2-en-1-yl diphosphate reductase: ispH (N1030_14725).
8) Isopentenyl diphosphate <=> Dimethylallyl diphosphate (R01123, EC 5.3.3.2). Catalysed by isopentenyl-diphosphate Delta-isomerase: N1030_04830.

Reaction sequence 2
1) Dimethylallyl diphosphate + Isopentenyl diphosphate => Geranyl diphosphate. Dimethylallyl diphosphate + Isopentenyl diphosphate <=> Diphosphate + Geranyl diphosphate (R01658, EC 2.5.1.1). Catalysed by geranylgeranyl diphosphate synthase, type II: N1030_06635.
2) Geranyl diphosphate + Isopentenyl diphosphate => trans,trans-Farnesyl diphosphate. Geranyl diphosphate + Isopentenyl diphosphate <=> Diphosphate + trans,trans-Farnesyl diphosphate (R02003, EC 2.5.1.10). Catalysed by geranylgeranyl diphosphate synthase, type II: N1030_06635.
3) trans,trans-Farnesyl diphosphate + Isopentenyl diphosphate => Geranylgeranyl diphosphate. trans,trans-Farnesyl diphosphate + Isopentenyl diphosphate <=> Diphosphate + Geranylgeranyl diphosphate (R02061, EC 2.5.1.29). Catalysed by geranylgeranyl diphosphate synthase, type II: N1030_06635.

Further reactions
* trans-Anhydromevalonate 5-phosphate => Isopentenyl phosphate. trans-Anhydromevalonate 5-phosphate <=> Isopentenyl phosphate + CO2 (R12895, EC 4.1.1.126). Catalysed by flavin prenyltransferase: N1030_14995.
* 1-Hydroxy-2-methyl-2-butenyl 4-diphosphate => Dimethylallyl diphosphate. Dimethylallyl diphosphate + 2 Oxidized ferredoxin + H2O <=> 1-Hydroxy-2-methyl-2-butenyl 4-diphosphate + 2 Reduced ferredoxin + 2 H+ (R08210, EC 1.17.7.4). Catalysed by 4-hydroxy-3-methylbut-2-en-1-yl diphosphate reductase: ispH.
* trans,trans-Farnesyl diphosphate => di-trans,poly-cis-Undecaprenyl diphosphate. trans,trans-Farnesyl diphosphate + 8 Isopentenyl diphosphate <=> di-trans,poly-cis-Undecaprenyl diphosphate + 8 Diphosphate (R06447, EC 2.5.1.31). Catalysed by undecaprenyl diphosphate synthase: N1030_08085.
* trans,trans-Farnesyl diphosphate => all-trans-Octaprenyl diphosphate. trans,trans-Farnesyl diphosphate + 5 Isopentenyl diphosphate <=> all-trans-Octaprenyl diphosphate + 5 Diphosphate (R09248, EC 2.5.1.90). Catalysed by octaprenyl-diphosphate synthase: N1030_12895.
* S-Farnesyl protein => Protein C-terminal S-farnesyl-L-cysteine. S-Farnesyl protein + H2O <=> Protein C-terminal S-farnesyl-L-cysteine + Peptide (R09845, EC 3.4.24.84). Catalysed by STE24 endopeptidase: N1030_12215.

This pathway is Terpenoid backbone biosynthesis - Desulfovibrio mangrovi.
KEGG pathway psyf00900
Class: Metabolism > Metabolism of terpenoids and polyketides

Modules complete in this genome
* C10-C20 isoprenoid biosynthesis, bacteria (M00364)
* C5 isoprenoid biosynthesis, non-mevalonate pathway (M00096)
